Glycine cleavage in Kineococcus radiotolerans SRS30216 ATCC BAA-149

Genome GCF_000017305.1 (Actinomycetota); 5 of 5 orthologous groups present.

- GcvP1, Glycine cleavage system protein P (pyridoxal-binding), N-terminal domain (COG0403; EC 1.4.4.2): KRAD_RS18565 (WP_012087195.1, 961 aa)
  N(6)-[(R)-lipoyl]-L-lysyl-[glycine-cleavage complex H protein] + glycine + H(+) = N(6)-[(R)-S(8)-aminomethyldihydrolipoyl]-L-lysyl-[glycine-cleavage complex H protein] + CO2
- GcvP2, Glycine cleavage system protein P (pyridoxal-binding), C-terminal domain (COG1003; EC 1.4.4.2): KRAD_RS18565 (WP_012087195.1, 961 aa)
  N(6)-[(R)-lipoyl]-L-lysyl-[glycine-cleavage complex H protein] + glycine + H(+) = N(6)-[(R)-S(8)-aminomethyldihydrolipoyl]-L-lysyl-[glycine-cleavage complex H protein] + CO2
- GcvT, Glycine cleavage system protein T (aminomethyltransferase) (COG0404; EC 2.1.2.10): KRAD_RS13615 (WP_203417570.1, 379 aa)
  N(6)-[(R)-S(8)-aminomethyldihydrolipoyl]-L-lysyl-[protein] + (6S)-5,6,7,8-tetrahydrofolate = N(6)-[(R)-dihydrolipoyl]-L-lysyl-[protein] + (6R)-5,10-methylene-5,6,7,8-tetrahydrofolate + NH4(+)
- GcvH, Glycine cleavage system protein H (lipoate-binding) (COG0509): KRAD_RS18530 (WP_012087188.1, 127 aa)
- Lpd, Dihydrolipoyl dehydrogenase (COG1249; EC 1.8.1.4): KRAD_RS13430 (WP_012086166.1, 478 aa), KRAD_RS13990 (WP_012086273.1, 428 aa), KRAD_RS14300 (WP_012086337.1, 479 aa), KRAD_RS17605 (WP_041292187.1, 459 aa), KRAD_RS20305 (WP_049821321.1, 482 aa)
  N(6)-[(R)-dihydrolipoyl]-L-lysyl-[protein] + NAD(+) = N(6)-[(R)-lipoyl]-L-lysyl-[protein] + NADH + H(+)
